Organism: Cardamine hirsuta
Source: MapMan bin assignment (PLAZA 5.0)

Genes assigned to this bin (12):
CARHR182330, CARHR274630, CARHR153200, CARHR092130, CARHR009760, CARHR096370, CARHR290750, CARHR274600, CARHR197700, CARHR234760, CARHR076180, CARHR197690

MapMan bin: Cell wall organisation > cellulose > cellulose-hemicellulose network assembly > regulatory protein (COB)
Identifier: 21.1.2.2
Parent bin: Cell wall organisation > cellulose > cellulose-hemicellulose network assembly
